# External stimuli response > toxic compounds > heavy metal

Organism: Daucus carota
Source: MapMan bin assignment (PLAZA 5.0)

External stimuli response > toxic compounds > heavy metal > metallothionein (10):
- DCAR_019551
- DCAR_005336
- DCAR_014852
- DCAR_019552
- DCAR_026620
- DCAR_013104
- DCAR_020986
- DCAR_005972
- DCAR_026621
- DCAR_018908

Identifier: 26.7.1
Parent bin: External stimuli response > toxic compounds
Child terms with annotated genes: External stimuli response > toxic compounds > heavy metal > metallothionein (10)
